Shewanella oneidensis MR-1: enzymatic reactions outside pathways, EC 1.10

Source: SONE211586Cyc

Reactions:
- a ubiquinol + 2 oxidized c-type cytochrome [out] => 2 H+ [out] + a ubiquinone + 2 reduced c-type cytochrome [out] (EC 1.10.2.2; RXN-18580)
   enzyme: ubiquinol-cytochrome c reductase FeS subunit PetA, encoded by petA (SO_0608); located in inner membrane
   enzyme: ubiquinol-cytochrome c reductase cytochrome b subunit PetB, encoded by petB (SO_0609); located in inner membrane
   enzyme: ubiquinol-cytochrome c reductase cytochrome c1 subunit PetC, encoded by petC (SO_0610); located in inner membrane
- an electron-transfer quinol + 2 oxidized c-type cytochrome [out] => an electron-transfer quinone + 2 H+ [in] + 2 reduced c-type cytochrome [out] (EC 1.10.2.2; RXN-15816)
   enzyme: ubiquinol-cytochrome c reductase FeS subunit PetA, encoded by petA (SO_0608); located in inner membrane
   enzyme: ubiquinol-cytochrome c reductase cytochrome b subunit PetB, encoded by petB (SO_0609); located in inner membrane
   enzyme: ubiquinol-cytochrome c reductase cytochrome c1 subunit PetC, encoded by petC (SO_0610); located in inner membrane
- a menaquinol + 2 oxidized c-type cytochrome [out] => a menaquinone + 2 reduced c-type cytochrome [out] + 2 H+ [out] (EC 1.10.2.2; RXN-14107)
   enzyme: ubiquinol-cytochrome c reductase FeS subunit PetA, encoded by petA (SO_0608); located in inner membrane
   enzyme: ubiquinol-cytochrome c reductase cytochrome b subunit PetB, encoded by petB (SO_0609); located in inner membrane
   enzyme: ubiquinol-cytochrome c reductase cytochrome c1 subunit PetC, encoded by petC (SO_0610); located in inner membrane
- 2 reduced CycA1 cytochrome [out] + a ubiquinone + 4 H+ [in] => 2 H+ [out] + 2 oxidized CycA1 cytochrome [out] + a ubiquinol (EC 1.10.2.2; RXN-15829)
   enzyme: ubiquinol-cytochrome c reductase FeS subunit PetA, encoded by petA (SO_0608); located in inner membrane
   enzyme: ubiquinol-cytochrome c reductase cytochrome b subunit PetB, encoded by petB (SO_0609); located in inner membrane
   enzyme: ubiquinol-cytochrome c reductase cytochrome c1 subunit PetC, encoded by petC (SO_0610); located in inner membrane
- 2 menaquinol + oxygen [in] + 8 H+ [in] => 2 menaquinone + 8 H+ [out] + 2 H2O [in] (EC 1.10.3.12; RXN-12164)
   enzyme: menaquinol oxidase SirD, encoded by sirD (SO_0484); located in inner membrane
- 2 ubiquinol + oxygen [in] => 2 ubiquinone + 2 H2O [in] (EC 1.10.3.11; RXN-6883)
   enzyme: cytochrome d ubiquinol oxidase subunit II CydB, encoded by cydB (SO_3285); located in inner membrane
   enzyme: cytochrome d ubiquinol oxidase subunit I CydA, encoded by cydA (SO_3286); located in inner membrane
